One subsystem of AGORA2 Enterococcus faecalis ERR2221234, a genome-scale metabolic model of Enterococcus faecalis ERR2221234, version 2.01: 3 reactions and 4 genes.

1. Superoxide Dismutase, EC 1.15.1.1
   2 H+ + 2 superoxide => Hydrogen peroxide + O2  (cytosol)
   Genes: ERR2221234.contigs.RAST.CDS.1018
   KEGG R00275; MetaNetX MNXR104498

2. hydrogen peroxide reductase (thioredoxin), EC 1.11.1.7
   Hydrogen peroxide + Reduced thioredoxin => 2 H2O + Oxidized thioredoxin  (cytosol)
   Genes: ERR2221234.contigs.RAST.CDS.171
   MetaNetX MNXR84323

3. Hydrogen-Peroxide:Hydrogen-Peroxide Oxidoreductase Ec:1.11.1.6
   2 Hydrogen peroxide => 2 H2O + O2  (cytosol)
   Genes: ERR2221234.contigs.RAST.CDS.2097 or ERR2221234.contigs.RAST.CDS.2098
   MetaNetX MNXR1045

Genes: ERR2221234.contigs.RAST.CDS.1018, ERR2221234.contigs.RAST.CDS.171, ERR2221234.contigs.RAST.CDS.2097, ERR2221234.contigs.RAST.CDS.2098

Subsystem: ROS detoxification